# Lysine degradation - Vibrio tapetis subsp. tapetis
KEGG pathway vta00310
Organism: Vibrio tapetis subsp. tapetis (Prokaryotes > Bacteria > other Gammaproteobacteria > Vibrio)
Derived from the reference map by orthology, which does not show that the pathway is active here.
Class: Metabolism > Amino acid metabolism

[Reactions]
- 5-Oxopentanoate <=> Glutarate. 5-Oxopentanoate + NAD+ + H2O <=> Glutarate + NADH + H+ (R02401, EC 1.2.1.20). Catalysed by succinate-semialdehyde dehydrogenase / glutarate-semialdehyde dehydrogenase: gabD (A3369).
- (S)-2-Hydroxyglutarate => 2-Oxoglutarate. (S)-2-Hydroxyglutarate + Quinone <=> 2-Oxoglutarate + Hydroquinone (R12217, EC 1.1.5.13). Catalysed by (S)-2-hydroxyglutarate dehydrogenase: ygaF (B0203).
- Crotonoyl-CoA => (S)-3-Hydroxybutanoyl-CoA. (S)-3-Hydroxybutanoyl-CoA <=> Crotonoyl-CoA + H2O (R03026, EC 4.2.1.17). Catalysed by 3-hydroxyacyl-CoA dehydrogenase / enoyl-CoA hydratase / 3-hydroxybutyryl-CoA epimerase: yfcX (A2181); 3-hydroxyacyl-CoA dehydrogenase / enoyl-CoA hydratase / 3-hydroxybutyryl-CoA epimerase / enoyl-CoA isomerase: fadB (A3245).
- (S)-3-Hydroxybutanoyl-CoA <=> Acetoacetyl-CoA. (S)-3-Hydroxybutanoyl-CoA + NAD+ <=> Acetoacetyl-CoA + NADH + H+ (R01975, EC 1.1.1.35). Catalysed by 3-hydroxyacyl-CoA dehydrogenase / enoyl-CoA hydratase / 3-hydroxybutyryl-CoA epimerase: yfcX; 3-hydroxyacyl-CoA dehydrogenase / enoyl-CoA hydratase / 3-hydroxybutyryl-CoA epimerase / enoyl-CoA isomerase: fadB.
- Acetoacetyl-CoA => Acetyl-CoA. 2 Acetyl-CoA <=> CoA + Acetoacetyl-CoA (R00238, EC 2.3.1.9). Catalysed by acetyl-CoA C-acetyltransferase: thlA (B0101).
- L-Lysine <=> D-Lysine (R00460, EC 5.1.1.10). Catalysed by amino-acid racemase: ygeA (B0549).
- (R)-2-Hydroxyglutarate <=> 2-Oxoglutarate (R13036, EC 1.1.-.-). Catalysed by (R)-2-hydroxyglutarate dehydrogenase: ydiJ (A0446).
- [Dihydrolipoyllysine-residue succinyltransferase] S-glutaryldihydrolipoyllysine => Glutaryl-CoA. Glutaryl-CoA + Enzyme N6-(dihydrolipoyl)lysine <=> CoA + [Dihydrolipoyllysine-residue succinyltransferase] S-glutaryldihydrolipoyllysine (R02571, EC 2.3.1.61). Catalysed by 2-oxoglutarate dehydrogenase E2 component (dihydrolipoamide succinyltransferase): sucB (A1266).
- Enzyme N6-(dihydrolipoyl)lysine => Enzyme N6-(lipoyl)lysine. Enzyme N6-(dihydrolipoyl)lysine + NAD+ <=> Enzyme N6-(lipoyl)lysine + NADH + H+ (R07618, EC 1.8.1.4). Catalysed by dihydrolipoyl dehydrogenase: A2975, lpd (A0259).
- 4-Trimethylammoniobutanoate => Carnitine. 4-Trimethylammoniobutanoate + 2-Oxoglutarate + Oxygen <=> Carnitine + Succinate + CO2 (R02397, EC 1.14.11.1). Catalysed by gamma-butyrobetaine dioxygenase: B1462.
